One subsystem of KBase model GCF_000015225.1, a genome-scale metabolic model of Thermofilum pendens Hrk 5: 11 reactions and 20 genes.
The model file names no subsystems; reactions are grouped by the subsystem or pathway that their identifiers have in BiGG, VMH, KEGG or MetaCyc, so a group may be only a fragment of its pathway.

1. hydrogenase (ubiquinone-8: 2 protons), EC 1.18.99.1
   2 H+ [cytosol] + H2 [cytosol] + Ubiquinone-8 [cytosol] => 2 H+ [extracellular space] + Ubiquinol-8 [cytosol]
   Genes: (TPEN_RS03095 and TPEN_RS03090) or (TPEN_RS05510 and TPEN_RS07710 and TPEN_RS00915 and TPEN_RS00935 and TPEN_RS00900 and TPEN_RS02415)

2. succinate dehyrdogenase
   FADH2 + Ubiquinone-8 => FAD + H+ + Ubiquinol-8  (cytosol)
   Genes: TPEN_RS05790

3. quinone reductase, EC 1.6.5.2, 1.6.5.3
   NADH + H+ + 2-Demethylmenaquinone 8 => NAD + 2-Demethylmenaquinol 8  (cytosol)
   Genes: TPEN_RS01125 and TPEN_RS08435 and TPEN_RS09195

4. NADH dehydrogenase (demethylmenaquinone-8 & 2.8 protons), EC 1.6.5.3
   NADH [cytosol] + 3.8 H+ [cytosol] + 2-Demethylmenaquinone 8 [cytosol] <=> NAD [cytosol] + 2.8 H+ [extracellular space] + 2-Demethylmenaquinol 8 [cytosol]
   Genes: TPEN_RS00710

5. Hydrogenase (Demethylmenaquinone-8: 2 protons), EC 1.18.99.1
   2 H+ [cytosol] + H2 [cytosol] + 2-Demethylmenaquinone 8 [cytosol] <=> 2 H+ [extracellular space] + 2-Demethylmenaquinol 8 [cytosol]
   Genes: TPEN_RS03095 and TPEN_RS03090

6. formate dehydrogenase (quinone-8: 2 protons), EC 1.2.2.1
   Formate [cytosol] + 3 H+ [cytosol] + Ubiquinone-8 [cytosol] => CO2 [cytosol] + 2 H+ [extracellular space] + Ubiquinol-8 [cytosol]
   Genes: TPEN_RS07210 and fdhF [TPEN_RS00945] and TPEN_RS07215

7. Nitrate reductase (Ubiquinol-8), EC 1.7.99.4
   2 H+ [cytosol] + Nitrate [cytosol] + Ubiquinol-8 [cytosol] => H2O [cytosol] + 2 H+ [extracellular space] + Nitrite [cytosol] + Ubiquinone-8 [cytosol]
   Genes: TPEN_RS09120 and TPEN_RS09125

8. NADH dehydrogenase (menaquinone-8 & 0 protons), EC 1.6.5.3
   NADH + H+ + Menaquinone 8 => NAD + Menaquinol 8  (cytosol)
   Genes: TPEN_RS01125 and TPEN_RS08435 and TPEN_RS09195

9. cytochrome oxidase bd (menaquinol-8: 2 protons)
   0.5 O2 [cytosol] + 2 H+ [cytosol] + Menaquinol 8 [cytosol] => H2O [cytosol] + 2 H+ [extracellular space] + Menaquinone 8 [cytosol]
   Genes: TPEN_RS07710 or TPEN_RS07705 or TPEN_RS05785

10. NADH dehydrogenase (menaquinone-8 & 2 protons), EC 1.6.5.3
   NADH [cytosol] + 3 H+ [cytosol] + Menaquinone 8 [cytosol] => NAD [cytosol] + 2 H+ [extracellular space] + Menaquinol 8 [cytosol]
   Genes: TPEN_RS00710

11. Hydrogenase (menaquinone8: 2 protons), EC 1.18.99.1
   2 H+ [cytosol] + H2 [cytosol] + Menaquinone 8 [cytosol] => 2 H+ [extracellular space] + Menaquinol 8 [cytosol]
   Genes: TPEN_RS03095 and TPEN_RS03090

Subsystem: Oxidative Phosphorylation